Organism: Oryza sativa Kitaake
Source: MapMan bin assignment (PLAZA 5.0)

Genes assigned to this bin (2):
- OsKitaake11g178900
- OsKitaake12g131900

MapMan bin: Protein biosynthesis > organelle machinery > mitochondrial ribosome > large ribosomal subunit proteome > component mtRPL4
Identifier: 17.7.1.1.5
Parent bin: Protein biosynthesis > organelle machinery > mitochondrial ribosome > large ribosomal subunit proteome
